A KEGG organism pathway
Organism: Xanthomonas prunicola (Prokaryotes > Bacteria > other Gammaproteobacteria > Xanthomonas)
Projected from a reference pathway through KEGG orthologs, so not all of it need apply to this organism.

## Reactions
  Benzaldehyde => Benzoate. Benzaldehyde + NAD+ + H2O <=> Benzoate + NADH + H+ (R01419, EC 1.2.1.28). Catalysed by benzaldehyde dehydrogenase (NAD): MUG10_08510.
  3-Hydroxybenzaldehyde => 3-Hydroxybenzoate. 3-Hydroxybenzaldehyde + NAD+ + H2O <=> 3-Hydroxybenzoate + NADH + H+ (R07667, EC 1.2.1.28). Catalysed by benzaldehyde dehydrogenase (NAD): MUG10_08510.
  4-Hydroxybenzaldehyde => 4-Hydroxybenzoate. 4-Hydroxybenzaldehyde + NAD+ + H2O <=> 4-Hydroxybenzoate + NADH + H+ (R01293, EC 1.2.1.28). Catalysed by benzaldehyde dehydrogenase (NAD): MUG10_08510.
  3-Chloro-2-methyldienelactone => 3-Chloro-2-methylmaleylacetate. 3-Chloro-2-methyldienelactone + H2O <=> 3-Chloro-2-methylmaleylacetate (R09220, EC 3.1.1.45). Catalysed by carboxymethylenebutenolidase: MUG10_18190.
  2-Chloro-5-methyl-cis-dienelactone => 2-Chloro-5-methylmaleylacetate. 2-Chloro-5-methyl-cis-dienelactone + H2O <=> 2-Chloro-5-methylmaleylacetate (R09222, EC 3.1.1.45). Catalysed by carboxymethylenebutenolidase: MUG10_18190.

Name of this pathway: Toluene degradation - Xanthomonas prunicola
KEGG pathway xpr00623
Class: Metabolism > Xenobiotics biodegradation and metabolism
